Isopentenyl diphosphate biosynthesis via DXP pathway in Deinococcus humi

Class: Isoprenoid biosynthesis. Proteins placed by automatic annotation (unreviewed entries).

Sub-pathway: isopentenyl diphosphate from 1-deoxy-D-xylulose 5-phosphate
Step 1 of 6: 1-deoxy-D-xylulose-5-phosphate reductoisomerase (EC 1.1.1.267). Genes: dxr (HNQ08_001289, A0A7W8NCH9)
  2-C-methyl-D-erythritol 4-phosphate + NADP(+) = 1-deoxy-D-xylulose 5-phosphate + NADPH + H(+) [RHEA:13717]
Step 2 of 6: 2-C-methyl-D-erythritol 4-phosphate cytidylyltransferase (EC 2.7.7.60). Genes: ispD (HNQ08_001399, A0A7W8JVA9)
  2-C-methyl-D-erythritol 4-phosphate + CTP + H(+) = 4-CDP-2-C-methyl-D-erythritol + diphosphate [RHEA:13429]
Step 3 of 6: 4-(cytidine 5'-diphospho)-2-C-methyl-D-erythritol kinase (EC 2.7.1.148). Genes: ispE (HNQ08_001400, A0A7W8JSU1)
  4-CDP-2-C-methyl-D-erythritol + ATP = 4-CDP-2-C-methyl-D-erythritol 2-phosphate + ADP + H(+) [RHEA:18437]
Step 4 of 6: 2-C-methyl-D-erythritol 2,4-cyclodiphosphate synthase (EC 4.6.1.12). Genes: ispF (HNQ08_004165, A0A7W8JYB3)
  4-CDP-2-C-methyl-D-erythritol 2-phosphate = 2-C-methyl-D-erythritol 2,4-cyclic diphosphate + CMP [RHEA:23864]
Step 5 of 6: (E)-4-hydroxy-3-methylbut-2-enyl-diphosphate synthase (flavodoxin) (EC 1.17.7.3). Genes: ispG (HNQ08_001111, A0A7W8ND62)
  (2E)-4-hydroxy-3-methylbut-2-enyl diphosphate + oxidized [flavodoxin] + H2O + 2 H(+) = 2-C-methyl-D-erythritol 2,4-cyclic diphosphate + reduced [flavodoxin] [RHEA:43604]
Step 6 of 6: 4-hydroxy-3-methylbut-2-enyl diphosphate reductase (EC 1.17.7.4). Genes: ispH (HNQ08_000748, A0A7W8NED0)
  dimethylallyl diphosphate + 2 oxidized [2Fe-2S]-[ferredoxin] + H2O = (2E)-4-hydroxy-3-methylbut-2-enyl diphosphate + 2 reduced [2Fe-2S]-[ferredoxin] + 2 H(+) [RHEA:24825]
  isopentenyl diphosphate + 2 oxidized [2Fe-2S]-[ferredoxin] + H2O = (2E)-4-hydroxy-3-methylbut-2-enyl diphosphate + 2 reduced [2Fe-2S]-[ferredoxin] + 2 H(+) [RHEA:24488]
